Arginine biosynthesis in Mameliella alba KU6B

Genome GCF_011405015.1 (Alphaproteobacteria); 12 of 12 orthologous groups present.

- ArgA, N-acetylglutamate synthase (COG1246; EC 2.3.1.1): KU6B_RS08475 (WP_172429513.1, 170 aa), KU6B_RS13230 (WP_088713788.1, 291 aa)
- ArgJ, Glutamate N-acetyltransferase (ornithine transacetylase) (COG1364; EC 2.3.1.1;EC 2.3.1.35): KU6B_RS25190 (WP_172431187.1, 405 aa)
- ArgB, N-acetylglutamate kinase (COG0548; EC 2.7.2.8): KU6B_RS24450 (WP_043140951.1, 295 aa)
- ArgC, N-acetyl-gamma-glutamylphosphate reductase (COG0002; EC 1.2.1.38): KU6B_RS14460 (WP_172430104.1, 342 aa)
- ArgD, Acetylornithine aminotransferase (COG0160; EC 2.6.1.11): KU6B_RS10725 (WP_069208810.1, 428 aa)
- ArgD, Acetylornithine aminotransferase (COG4992; EC 2.6.1.11;EC 2.6.1.17): KU6B_RS19585 (WP_172430614.1, 393 aa)
- ArgE, Acetylornithine deacetylase (COG0624; EC 3.5.1.16): KU6B_RS02335 (WP_172428892.1, 376 aa), KU6B_RS03450 (WP_172429022.1, 423 aa), KU6B_RS09765 (WP_172429626.1, 386 aa), KU6B_RS12525 (WP_172429909.1, 456 aa), KU6B_RS16555 (WP_252979265.1, 446 aa), KU6B_RS18965 (WP_172430560.1, 384 aa), KU6B_RS19785 (WP_043136528.1, 416 aa), KU6B_RS20930 (WP_172430739.1, 399 aa), KU6B_RS24945 (WP_172431157.1, 380 aa)
- CarA, Carbamoylphosphate synthase small subunit (COG0505; EC 6.3.5.5): KU6B_RS09065 (WP_043144326.1, 383 aa)
- CarB, Carbamoylphosphate synthase large subunit (COG0458; EC 6.3.5.5): KU6B_RS25005 (WP_172431166.1, 1123 aa)
- ArgF, Ornithine carbamoyltransferase (COG0078; EC 2.1.3.3): KU6B_RS19580 (WP_043136614.1, 308 aa)
- ArgG, Argininosuccinate synthase (COG0137; EC 6.3.4.5): KU6B_RS26370 (WP_088670006.1, 407 aa)
- ArgH, Argininosuccinate lyase (COG0165; EC 4.3.2.1): KU6B_RS00350 (WP_172428601.1, 463 aa)
